Organism: Parapontixanthobacter aurantiacus. Proteins placed by automatic annotation (unreviewed entries).

Sub-pathway: L-leucine from 3-methyl-2-oxobutanoate
Step 1 of 4: 2-isopropylmalate synthase (EC 2.3.3.13). Genes: leuA (GRI38_03985, A0A844ZD32)
  3-methyl-2-oxobutanoate + acetyl-CoA + H2O = (2S)-2-isopropylmalate + CoA + H(+) [RHEA:21524]
Step 2 of 4: 3-isopropylmalate dehydratase (EC 4.2.1.33). Genes: leuD (GRI38_07625, A0A844ZBI3), leuC (GRI38_07615, A0A844ZJM3)
  (2R,3S)-3-isopropylmalate = (2S)-2-isopropylmalate [RHEA:32287]
Step 3 of 4: 3-isopropylmalate dehydrogenase (EC 1.1.1.85). Genes: leuB (GRI38_06275, A0A844ZDM5)
  (2R,3S)-3-isopropylmalate + NAD(+) = 4-methyl-2-oxopentanoate + CO2 + NADH [RHEA:32271]
Step 4 of 4: branched-chain-amino-acid transaminase (EC 2.6.1.42). Genes: GRI38_03460 (A0A844ZD13)
  L-leucine + 2-oxoglutarate = 4-methyl-2-oxopentanoate + L-glutamate [RHEA:18321]
  L-valine + 2-oxoglutarate = 3-methyl-2-oxobutanoate + L-glutamate [RHEA:24813]
  L-isoleucine + 2-oxoglutarate = (S)-3-methyl-2-oxopentanoate + L-glutamate [RHEA:24801]

Pathway: L-leucine biosynthesis (amino-acid biosynthesis) in Parapontixanthobacter aurantiacus.
